Aminoacyl-tRNA biosynthesis - Streptomyces olivoreticuli
KEGG pathway sov00970
Organism: Streptomyces olivoreticuli (Prokaryotes > Bacteria > Actinomycetota > Streptomyces)
Genes are placed on KEGG's reference pathway by orthology. The organism may not use every step.
Class: Genetic Information Processing > Translation

Reactions:
* L-Asparaginyl-tRNA(Asn) => L-Aspartyl-tRNA(Asn). L-Asparaginyl-tRNA(Asn) + L-Glutamate + Orthophosphate + ADP <=> L-Aspartyl-tRNA(Asn) + L-Glutamine + ATP + H2O (R04212, EC 6.3.5.6). Catalysed by aspartyl-tRNA(Asn)/glutamyl-tRNA(Gln) amidotransferase subunit A: gatA (QZH56_09000), QZH56_35125; aspartyl-tRNA(Asn)/glutamyl-tRNA(Gln) amidotransferase subunit B: gatB (QZH56_08990); aspartyl-tRNA(Asn)/glutamyl-tRNA(Gln) amidotransferase subunit C: gatC (QZH56_09005).
* Glutaminyl-tRNA => L-Glutamyl-tRNA(Gln). Glutaminyl-tRNA + L-Glutamate + Orthophosphate + ADP <=> L-Glutamyl-tRNA(Gln) + L-Glutamine + ATP + H2O (R03905, EC 6.3.5.7). Catalysed by aspartyl-tRNA(Asn)/glutamyl-tRNA(Gln) amidotransferase subunit A: gatA, QZH56_35125; aspartyl-tRNA(Asn)/glutamyl-tRNA(Gln) amidotransferase subunit B: gatB; aspartyl-tRNA(Asn)/glutamyl-tRNA(Gln) amidotransferase subunit C: gatC.
* L-Glutamate => L-Glutamyl-tRNA(Glu). tRNA(Glu) + L-Glutamate + ATP <=> L-Glutamyl-tRNA(Glu) + Diphosphate + AMP (R05578, EC 6.1.1.17). Catalysed by glutamyl-tRNA synthetase: gltX (QZH56_08770).

Other genes on the map:
* QZH56_17820: tRNA-Ala [K14218]
* QZH56_21470: tRNA-Ala [K14218]
* QZH56_24565: tRNA-Ala [K14218]
* QZH56_24585: tRNA-Ala [K14218]
* QZH56_09925: tRNA-Arg [K14219]
* QZH56_12780: tRNA-Arg [K14219]
* QZH56_17020: tRNA-Arg [K14219]
* QZH56_20960: tRNA-Arg [K14219]
* QZH56_23815: tRNA-Arg [K14219]
* QZH56_25115: tRNA-Asn [K14220]
* QZH56_25120: tRNA-Asn [K14220]
* QZH56_19135: tRNA-Asp [K14221]
* QZH56_19150: tRNA-Asp [K14221]
* QZH56_22870: tRNA-Cys [K14222]
* QZH56_29760: tRNA-Cys [K14222]
* QZH56_08750: tRNA-Gln [K14223]
* QZH56_08765: tRNA-Gln [K14223]
* QZH56_21775: tRNA-Gln [K14223]
* QZH56_08745: tRNA-Glu [K14224]
* QZH56_08755: tRNA-Glu [K14224]
* QZH56_08760: tRNA-Glu [K14224]
* QZH56_19155: tRNA-Glu [K14224]
* QZH56_18710: tRNA-Gly [K14225]
* QZH56_19030: tRNA-Gly [K14225]
* QZH56_19055: tRNA-Gly [K14225]
* QZH56_19060: tRNA-Gly [K14225]
* QZH56_19065: tRNA-Gly [K14225]
* QZH56_19070: tRNA-Gly [K14225]
* QZH56_24110: tRNA-Gly [K14225]
* QZH56_29765: tRNA-Gly [K14225]
* QZH56_23430: tRNA-His [K14226]
* QZH56_17800: tRNA-Ile [K14227]
* QZH56_00870: tRNA-Leu [K14228]
* QZH56_05200: tRNA-Leu [K14228]
* QZH56_18180: tRNA-Leu [K14228]
* QZH56_21955: tRNA-Leu [K14228]
* QZH56_23070: tRNA-Leu [K14228]
* QZH56_27380: tRNA-Leu [K14228]
* QZH56_28885: tRNA-Leu [K14228]
* QZH56_04430: tRNA-Lys [K14229]
* QZH56_19175: tRNA-Lys [K14229]
* QZH56_23300: tRNA-Lys [K14229]
* QZH56_23330: tRNA-Lys [K14229]
* QZH56_23355: tRNA-Lys [K14229]
* QZH56_10630: tRNA-Met [K14230]
* QZH56_10640: tRNA-Met [K14230]
* QZH56_17015: tRNA-Met [K14230]
* QZH56_20015: tRNA-Met [K14230]
* QZH56_25125: tRNA-Ile [K14230]
* QZH56_35040: tRNA-Met [K14230]
* QZH56_19145: tRNA-Phe [K14231]
* QZH56_04660: tRNA-Pro [K14232]
* QZH56_16025: tRNA-Pro [K14232]
* QZH56_24115: tRNA-Pro [K14232]
* QZH56_29625: tRNA-Pro [K14232]
* QZH56_16370: tRNA-Ser [K14233]
* QZH56_16640: tRNA-Ser [K14233]
* QZH56_17025: tRNA-Ser [K14233]
* QZH56_17160: tRNA-Ser [K14233]
* QZH56_17240: tRNA-Ser [K14233]
* QZH56_07965: tRNA-Thr [K14234]
* QZH56_13505: tRNA-Thr [K14234]
* QZH56_15645: tRNA-Thr [K14234]
* QZH56_20010: tRNA-Thr [K14234]
* QZH56_02880: tRNA-Trp [K14235]
* QZH56_20060: tRNA-Trp [K14235]
* QZH56_19995: tRNA-Tyr [K14236]
* QZH56_25550: tRNA-Val [K14237]
* QZH56_29735: tRNA-Val [K14237]
* QZH56_29740: tRNA-Val [K14237]
* QZH56_29745: tRNA-Val [K14237]
* QZH56_29750: tRNA-Val [K14237]
* QZH56_29755: tRNA-Val [K14237]
* QZH56_29810: tRNA-Val [K14237]
* QZH56_29820: tRNA-Val [K14237]
